Glycerophospholipid metabolism in Formosa agariphila KMM 3901 type strain KMM 3901
Subsystem of EMBL GEMs Formosa agariphila KMM 3901 type strain KMM 3901, a genome-scale metabolic model of Formosa agariphila KMM 3901 type strain KMM 3901. It holds 122 reactions and 11 genes.
The model file names no subsystems; reactions are grouped by the subsystem or pathway that their identifiers have in BiGG, VMH, KEGG or MetaCyc, so a group may be only a fragment of its pathway.

- 2-Acyl-sn-glycero-3-phosphoglycerol (n-C12:0) + ATP + Dodecanoate (n-C12:0) -> AMP + Phosphatidylglycerol (didodecanoyl, n-C12:0) + Diphosphate in the cytosol. 2-acyl-glycerophospho-glycerol acyltransferase (n-C12:0), no gene assigned.
- 2-Acyl-sn-glycero-3-phosphoglycerol (n-C14:0) + ATP + Tetradecanoate (n-C14:0) -> AMP + Phosphatidylglycerol (ditetradecanoyl, n-C14:0) + Diphosphate in the cytosol. 2-acyl-glycerophospho-glycerol acyltransferase (n-C14:0), no gene assigned.
- 2-Acyl-sn-glycero-3-phosphoglycerol (n-C14:1) + ATP + Tetradecenoate (n-C14:1) -> AMP + Phosphatidylglycerol (ditetradec-7-enoyl, n-C14:1) + Diphosphate in the cytosol. 2-acyl-glycerophospho-glycerol acyltransferase (n-C14:1), no gene assigned.
- 2-Acyl-sn-glycero-3-phosphoglycerol (n-C16:1) + ATP + Hexadecenoate (n-C16:1) -> AMP + Phosphatidylglycerol (dihexadec-9-enoyl, n-C16:1) + Diphosphate in the cytosol. 2-acyl-glycerophospho-glycerol acyltransferase (n-C16:1), no gene assigned.
- 2-Acyl-sn-glycero-3-phosphoglycerol (n-C18:0) + ATP + Octadecanoate (n-C18:0) -> AMP + Phosphatidylglycerol (dioctadecanoyl, n-C18:0) + Diphosphate in the cytosol. 2-acyl-glycerophospho-glycerol acyltransferase (n-C18:0), no gene assigned.
- 2-Acyl-sn-glycero-3-phosphoglycerol (n-C18:1) + ATP + Octadecenoate (n-C18:1) -> AMP + Phosphatidylglycerol (dioctadec-11-enoyl, n-C18:1) + Diphosphate in the cytosol. 2-acyl-glycerophospho-glycerol acyltransferase (n-C18:1), no gene assigned.
- Acetol + H+ + Nicotinamide adenine dinucleotide - reduced -> (R)-Propane-1,2-diol + Nicotinamide adenine dinucleotide in the cytosol. Aldose reductase (acetol), no gene assigned.
- Sn-Glycero-3-phosphoethanolamine + H2O -> Ethanolamine + Glycerol 3-phosphate + H+ in the cytosol. Glycerophosphodiester phosphodiesterase (Glycerophosphoethanolamine) (EC 3.1.4.46), encoded by WP_038532016.1.
- Dodecanoyl-ACP (n-C12:0ACP) + Glycerol 3-phosphate -> 1-dodecanoyl-sn-glycerol 3-phosphate + Acyl carrier protein in the cytosol. Glycerol-3-phosphate acyltransferase (C12:0) (EC 2.3.1.15), no gene assigned.
- 1-dodecanoyl-sn-glycerol 3-phosphate + Dodecanoyl-ACP (n-C12:0ACP) -> Acyl carrier protein + 1,2-didodecanoyl-sn-glycerol 3-phosphate in the cytosol. 1-tetradecanoyl-sn-glycerol 3-phosphate O-acyltransferase (n-C12:0) (EC 2.3.1.51), encoded by WP_038532718.1 or WP_051774551.1.
- CTP + H+ + 1,2-didodecanoyl-sn-glycerol 3-phosphate -> CDP-1,2-didodecanoylglycerol + Diphosphate in the cytosol. CDP-diacylglycerol synthetase (n-C12:0) (EC 2.7.7.41), encoded by WP_038528258.1.
- CDP-1,2-didodecanoylglycerol + Glycerol 3-phosphate -> CMP + H+ + Phosphatidylglycerophosphate (didodecanoyl, n-C12:0) in the cytosol. Phosphatidylglycerol synthase (n-C12:0) (EC 2.7.8.5), no gene assigned.
- CDP-1,2-didodecanoylglycerol + L-Serine -> CMP + H+ + Phosphatidylserine (didodecanoyl, n-C12:0) in the cytosol. Phosphatidylserine syntase (n-C12:0) (EC 2.7.8.8), no gene assigned.
- H+ + Phosphatidylserine (didodecanoyl, n-C12:0) -> CO2 + Phosphatidylethanolamine (didodecanoyl, n-C12:0) in the cytosol. Phosphatidylserine decarboxylase (n-C12:0) (EC 4.1.1.65), encoded by WP_038527384.1.
- H2O + 1,2-didodecanoyl-sn-glycerol 3-phosphate -> 1,2-Diacyl-sn-glycerol (didodecanoyl, n-C12:0) + Phosphate in the cytosol. Phosphatidate phosphatase (n-C12:0), no gene assigned.
- 1,2-Diacyl-sn-glycerol (didodecanoyl, n-C12:0) + ATP -> ADP + H+ + 1,2-didodecanoyl-sn-glycerol 3-phosphate in the cytosol. Diacylglycerol kinase (n-C12:0), encoded by WP_038530993.1.
- Glycerol 3-phosphate + Myristoyl-ACP (n-C14:0ACP) -> 1-tetradecanoyl-sn-glycerol 3-phosphate + Acyl carrier protein in the cytosol. Glycerol-3-phosphate acyltransferase (C14:0) (EC 2.3.1.15), no gene assigned.
- 1-tetradecanoyl-sn-glycerol 3-phosphate + Myristoyl-ACP (n-C14:0ACP) -> Acyl carrier protein + 1,2-ditetradecanoyl-sn-glycerol 3-phosphate in the cytosol. 1-tetradecanoyl-sn-glycerol 3-phosphate O-acyltransferase (n-C14:0) (EC 2.3.1.51), encoded by WP_038532718.1 or WP_051774551.1.
- CTP + H+ + 1,2-ditetradecanoyl-sn-glycerol 3-phosphate -> CDP-1,2-ditetradecanoylglycerol + Diphosphate in the cytosol. CDP-diacylglycerol synthetase (n-C14:0) (EC 2.7.7.41), encoded by WP_038528258.1.
- CDP-1,2-ditetradecanoylglycerol + Glycerol 3-phosphate -> CMP + H+ + Phosphatidylglycerophosphate (ditetradecanoyl, n-C14:0) in the cytosol. Phosphatidylglycerol synthase (n-C14:0), no gene assigned.
- CDP-1,2-ditetradecanoylglycerol + L-Serine -> CMP + H+ + Phosphatidylserine (ditetradecanoyl, n-C14:0) in the cytosol. Phosphatidylserine syntase (n-C14:0), no gene assigned.
- H+ + Phosphatidylserine (ditetradecanoyl, n-C14:0) -> CO2 + Phosphatidylethanolamine (ditetradecanoyl, n-C14:0) in the cytosol. Phosphatidylserine decarboxylase (n-C14:0), encoded by WP_038527384.1.
- H2O + 1,2-ditetradecanoyl-sn-glycerol 3-phosphate -> 1,2-Diacyl-sn-glycerol (ditetradecanoyl, n-C14:0) + Phosphate in the cytosol. Phosphatidate phosphatase (n-C14:0), no gene assigned.
- 1,2-Diacyl-sn-glycerol (ditetradecanoyl, n-C14:0) + ATP -> ADP + H+ + 1,2-ditetradecanoyl-sn-glycerol 3-phosphate in the cytosol. Diacylglycerol kinase (n-C14:0), encoded by WP_038530993.1.
- Glycerol 3-phosphate + Cis-tetradec-7-enoyl-[acyl-carrier protein] (n-C14:1) -> 1-tetradec-7-enoyl-sn-glycerol 3-phosphate + Acyl carrier protein in the cytosol. Glycerol-3-phosphate acyltransferase (C14:1) (EC 2.3.1.15), no gene assigned.
- 1-tetradec-7-enoyl-sn-glycerol 3-phosphate + Cis-tetradec-7-enoyl-[acyl-carrier protein] (n-C14:1) -> Acyl carrier protein + 1,2-ditetradec-7-enoyl-sn-glycerol 3-phosphate in the cytosol. 1-tetradec-7-enoyl-sn-glycerol 3-phosphate O-acyltransferase (n-C14:1) (EC 2.3.1.51), encoded by WP_038532718.1.
- CTP + H+ + 1,2-ditetradec-7-enoyl-sn-glycerol 3-phosphate -> CDP-1,2-ditetradec-7-enoylglycerol + Diphosphate in the cytosol. CDP-diacylglycerol synthetase (n-C14:1) (EC 2.7.7.41), no gene assigned.
- CDP-1,2-ditetradec-7-enoylglycerol + Glycerol 3-phosphate -> CMP + H+ + Phosphatidylglycerophosphate (ditetradec-7-enoyl, n-C14:1) in the cytosol. Phosphatidylglycerol synthase (n-C14:1), no gene assigned.
- CDP-1,2-ditetradec-7-enoylglycerol + L-Serine -> CMP + H+ + Phosphatidylserine (ditetradec-7-enoyl, n-C14:1) in the cytosol. Phosphatidylserine syntase (n-C14:1), no gene assigned.
- H+ + Phosphatidylserine (ditetradec-7-enoyl, n-C14:1) -> CO2 + Phosphatidylethanolamine (ditetradec-7-enoyl, n-C14:1) in the cytosol. Phosphatidylserine decarboxylase (n-C14:1), encoded by WP_038527384.1.
- H2O + 1,2-ditetradec-7-enoyl-sn-glycerol 3-phosphate -> 1,2-Diacyl-sn-glycerol (ditetradec-7-enoyl, n-C14:1) + Phosphate in the cytosol. Phosphatidate phosphatase (n-C14:1), no gene assigned.
- 1,2-Diacyl-sn-glycerol (ditetradec-7-enoyl, n-C14:1) + ATP -> ADP + H+ + 1,2-ditetradec-7-enoyl-sn-glycerol 3-phosphate in the cytosol. Diacylglycerol kinase (n-C14:1), encoded by WP_038530993.1.
- Glycerol 3-phosphate + Palmitoyl-ACP (n-C16:0ACP) -> 1-hexadecanoyl-sn-glycerol 3-phosphate + Acyl carrier protein in the cytosol. Glycerol-3-phosphate acyltransferase (C16:0) (EC 2.3.1.15), encoded by WP_038528587.1.
- 1-hexadecanoyl-sn-glycerol 3-phosphate + Palmitoyl-ACP (n-C16:0ACP) -> Acyl carrier protein + 1,2-dihexadecanoyl-sn-glycerol 3-phosphate in the cytosol. 1-hexadecanoyl-sn-glycerol 3-phosphate O-acyltransferase (n-C16:0) (EC 2.3.1.51), encoded by WP_038526196.1 or WP_038532718.1 or WP_051774551.1.
- CTP + H+ + 1,2-dihexadecanoyl-sn-glycerol 3-phosphate -> CDP-1,2-dihexadecanoylglycerol + Diphosphate in the cytosol. CDP-diacylglycerol synthetase (n-C16:0) (EC 2.7.7.41), encoded by WP_038528258.1.
- CDP-1,2-dihexadecanoylglycerol + Glycerol 3-phosphate -> CMP + H+ + Phosphatidylglycerophosphate (dihexadecanoyl, n-C16:0) in the cytosol. Phosphatidylglycerol synthase (n-C16:0) (EC 2.7.8.5), no gene assigned.
- H2O + Phosphatidylglycerophosphate (dihexadecanoyl, n-C16:0) -> Phosphatidylglycerol (dihexadecanoyl, n-C16:0) + Phosphate in the cytosol. Phosphatidylglycerol phosphate phosphatase (n-C16:0) (EC 3.1.3.27), no gene assigned.
- CDP-1,2-dihexadecanoylglycerol + L-Serine -> CMP + H+ + Phosphatidylserine (dihexadecanoyl, n-C16:0) in the cytosol. Phosphatidylserine syntase (n-C16:0) (EC 2.7.8.8), no gene assigned.
- H+ + Phosphatidylserine (dihexadecanoyl, n-C16:0) -> CO2 + Phosphatidylethanolamine (dihexadecanoyl, n-C16:0) in the cytosol. Phosphatidylserine decarboxylase (n-C16:0) (EC 4.1.1.65), encoded by WP_038527384.1.
- H2O + 1,2-dihexadecanoyl-sn-glycerol 3-phosphate -> 1,2-Diacyl-sn-glycerol (dihexadecanoyl, n-C16:0) + Phosphate in the cytosol. Phosphatidate phosphatase (n-C16:0) (EC 3.1.3.4), no gene assigned.
- 1,2-Diacyl-sn-glycerol (dihexadecanoyl, n-C16:0) + ATP -> ADP + H+ + 1,2-dihexadecanoyl-sn-glycerol 3-phosphate in the cytosol. Diacylglycerol kinase (n-C16:0) (EC 2.7.1.107), encoded by WP_038530993.1.
- Glycerol 3-phosphate + Cis-hexadec-9-enoyl-[acyl-carrier protein] (n-C16:1) -> 1-hexadec-9-enoyl-sn-glycerol 3-phosphate + Acyl carrier protein in the cytosol. Glycerol-3-phosphate acyltransferase (C16:1) (EC 2.3.1.15), encoded by WP_038528587.1.
- 1-hexadec-9-enoyl-sn-glycerol 3-phosphate + Cis-hexadec-9-enoyl-[acyl-carrier protein] (n-C16:1) -> Acyl carrier protein + 1,2-dihexadec-9-enoyl-sn-glycerol 3-phosphate in the cytosol. 1-hexadec-7-enoyl-sn-glycerol 3-phosphate O-acyltransferase (n-C16:1) (EC 2.3.1.51), encoded by WP_038532718.1 or WP_051774551.1.
- CTP + H+ + 1,2-dihexadec-9-enoyl-sn-glycerol 3-phosphate -> CDP-1,2-dihexadec-9-enoylglycerol + Diphosphate in the cytosol. CDP-diacylglycerol synthetase (n-C16:1) (EC 2.7.7.41), encoded by WP_038528258.1.
- CDP-1,2-dihexadec-9-enoylglycerol + Glycerol 3-phosphate -> CMP + H+ + Phosphatidylglycerophosphate (dihexadec-9-enoyl, n-C16:1) in the cytosol. Phosphatidylglycerol synthase (n-C16:1) (EC 2.7.8.5), no gene assigned.
- CDP-1,2-dihexadec-9-enoylglycerol + L-Serine -> CMP + H+ + Phosphatidylserine (dihexadec-9-enoyl, n-C16:1) in the cytosol. Phosphatidylserine syntase (n-C16:1) (EC 2.7.8.8), no gene assigned.
- H+ + Phosphatidylserine (dihexadec-9-enoyl, n-C16:1) -> CO2 + Phosphatidylethanolamine (dihexadec-9enoyl, n-C16:1) in the cytosol. Phosphatidylserine decarboxylase (n-C16:1) (EC 4.1.1.65), encoded by WP_038527384.1.
- H2O + 1,2-dihexadec-9-enoyl-sn-glycerol 3-phosphate -> 1,2-Diacyl-sn-glycerol (dihexadec-9-enoyl, n-C16:1) + Phosphate in the cytosol. Phosphatidate phosphatase (n-C16:1), no gene assigned.
- 1,2-Diacyl-sn-glycerol (dihexadec-9-enoyl, n-C16:1) + ATP -> ADP + H+ + 1,2-dihexadec-9-enoyl-sn-glycerol 3-phosphate in the cytosol. Diacylglycerol kinase (n-C16:1), encoded by WP_038530993.1.
- Glycerol 3-phosphate + Octadecanoyl-ACP (n-C18:0ACP) -> 1-octadecanoyl-sn-glycerol 3-phosphate + Acyl carrier protein in the cytosol. Glycerol-3-phosphate acyltransferase (C18:0) (EC 2.3.1.15), encoded by WP_038528587.1.
- 1-octadecanoyl-sn-glycerol 3-phosphate + Octadecanoyl-ACP (n-C18:0ACP) -> Acyl carrier protein + 1,2-dioctadecanoyl-sn-glycerol 3-phosphate in the cytosol. 1-octadecanoyl-sn-glycerol 3-phosphate O-acyltransferase (n-C18:0) (EC 2.3.1.51), encoded by WP_038532718.1 or WP_051774551.1.
- CTP + H+ + 1,2-dioctadecanoyl-sn-glycerol 3-phosphate -> CDP-1,2-dioctadecanoylglycerol + Diphosphate in the cytosol. CDP-diacylglycerol synthetase (n-C18:0) (EC 2.7.7.41), encoded by WP_038528258.1.
- CDP-1,2-dioctadecanoylglycerol + Glycerol 3-phosphate -> CMP + H+ + Phosphatidylglycerophosphate (dioctadecanoyl, n-C18:0) in the cytosol. Phosphatidylglycerol synthase (n-C18:0) (EC 2.7.8.5), no gene assigned.
- CDP-1,2-dioctadecanoylglycerol + L-Serine -> CMP + H+ + Phosphatidylserine (dioctadecanoyl, n-C18:0) in the cytosol. Phosphatidylserine syntase (n-C18:0) (EC 2.7.8.8), no gene assigned.
- H+ + Phosphatidylserine (dioctadecanoyl, n-C18:0) -> CO2 + Phosphatidylethanolamine (dioctadecanoyl, n-C18:0) in the cytosol. Phosphatidylserine decarboxylase (n-C18:0) (EC 4.1.1.65), encoded by WP_038527384.1.
- H2O + 1,2-dioctadecanoyl-sn-glycerol 3-phosphate -> 1,2-Diacyl-sn-glycerol (dioctadecanoyl, n-C18:0) + Phosphate in the cytosol. Phosphatidate phosphatase (n-C18:0), no gene assigned.
- 1,2-Diacyl-sn-glycerol (dioctadecanoyl, n-C18:0) + ATP -> ADP + H+ + 1,2-dioctadecanoyl-sn-glycerol 3-phosphate in the cytosol. Diacylglycerol kinase (n-C18:0), encoded by WP_038530993.1.
- Glycerol 3-phosphate + Cis-octadec-11-enoyl-[acyl-carrier protein] (n-C18:1) -> 1-octadec-11-enoyl-sn-glycerol 3-phosphate + Acyl carrier protein in the cytosol. Glycerol-3-phosphate acyltransferase (C18:1) (EC 2.3.1.15), encoded by WP_038528587.1.
- 1-octadec-11-enoyl-sn-glycerol 3-phosphate + Cis-octadec-11-enoyl-[acyl-carrier protein] (n-C18:1) -> Acyl carrier protein + 1,2-dioctadec-11-enoyl-sn-glycerol 3-phosphate in the cytosol. 1-octadec-7-enoyl-sn-glycerol 3-phosphate O-acyltransferase (n-C18:1) (EC 2.3.1.51), encoded by WP_038532718.1 or WP_051774551.1.
- CTP + H+ + 1,2-dioctadec-11-enoyl-sn-glycerol 3-phosphate -> CDP-1,2-dioctadec-11-enoylglycerol + Diphosphate in the cytosol. CDP-diacylglycerol synthetase (n-C18:1) (EC 2.7.7.41), encoded by WP_038528258.1.
- CDP-1,2-dioctadec-11-enoylglycerol + Glycerol 3-phosphate -> CMP + H+ + Phosphatidylglycerophosphate (dioctadec-11-enoyl, n-C18:1) in the cytosol. Phosphatidylglycerol synthase (n-C18:1) (EC 2.7.8.5), no gene assigned.
- CDP-1,2-dioctadec-11-enoylglycerol + L-Serine -> CMP + H+ + Phosphatidylserine (dioctadec-11-enoyl, n-C18:1) in the cytosol. Phosphatidylserine syntase (n-C18:1) (EC 2.7.8.8), no gene assigned.
- H+ + Phosphatidylserine (dioctadec-11-enoyl, n-C18:1) -> CO2 + Phosphatidylethanolamine (dioctadec-11-enoyl, n-C18:1) in the cytosol. Phosphatidylserine decarboxylase (n-C18:1) (EC 4.1.1.65), encoded by WP_038527384.1.
- H2O + 1,2-dioctadec-11-enoyl-sn-glycerol 3-phosphate -> 1,2-Diacyl-sn-glycerol (dioctadec-11-enoyl, n-C18:1) + Phosphate in the cytosol. Phosphatidate phosphatase (n-C18:1), no gene assigned.
- 1,2-Diacyl-sn-glycerol (dioctadec-11-enoyl, n-C18:1) + ATP -> ADP + H+ + 1,2-dioctadec-11-enoyl-sn-glycerol 3-phosphate in the cytosol. Diacylglycerol kinase (n-C18:1), encoded by WP_038530993.1.
- Glycerol 3-phosphate + Nicotinamide adenine dinucleotide <-> Dihydroxyacetone phosphate + H+ + Nicotinamide adenine dinucleotide - reduced in the cytosol. Glycerol-3-phosphate dehydrogenase (NAD) (EC 1.1.1.94), encoded by WP_038532576.1.
- Glycerophosphoglycerol + H2O -> Glycerol + Glycerol 3-phosphate + H+ in the cytosol. Glycerophosphodiester phosphodiesterase (Glycerophosphoglycerol) (EC 3.1.4.46), encoded by WP_038532016.1.
- H2O + Phosphatidylglycerophosphate (didodecanoyl, n-C12:0) -> Phosphatidylglycerol (didodecanoyl, n-C12:0) + Phosphate in the periplasm. Phosphatidylglycerol phosphate phosphatase (periplasm, n-C14:0) (EC 3.1.3.27), no gene assigned.
- H2O + Phosphatidylglycerol (didodecanoyl, n-C12:0) -> 2-Acyl-sn-glycero-3-phosphoglycerol (n-C12:0) + Dodecanoate (n-C12:0) + H+ in the periplasm. Phospholipase A1 (phosphatidylglycerol, n-C12:0) (periplasm), encoded by WP_038529336.1.
- H2O + Phosphatidylglycerol (didodecanoyl, n-C12:0) -> 1-Acyl-sn-glycero-3-phosphoglycerol (n-C12:0) + Dodecanoate (n-C12:0) + H+ in the periplasm. Phospholipase A2 (phosphatidylglycerol, n-C12:0) (periplasm), encoded by WP_038529336.1.
- 1-Acyl-sn-glycero-3-phosphoglycerol (n-C12:0) + H2O -> Dodecanoate (n-C12:0) + Glycerophosphoglycerol + H+ in the periplasm. Lysophospholipase L1 (2-acylglycerophosphoglycerol, n-C12:0) (periplasm), encoded by WP_038529351.1.
- Glycerophosphoglycerol + H2O -> Glycerol + Glycerol 3-phosphate + H+ in the periplasm. Glycerophosphodiester phosphodiesterase (Glycerophosphoglycerol) (EC 3.1.4.46), no gene assigned.
- H2O + Phosphatidylglycerophosphate (ditetradecanoyl, n-C14:0) -> Phosphatidylglycerol (ditetradecanoyl, n-C14:0) + Phosphate in the periplasm. Phosphatidylglycerol phosphate phosphatase (periplasm, n-C14:0), no gene assigned.
- H2O + Phosphatidylglycerol (ditetradecanoyl, n-C14:0) -> 2-Acyl-sn-glycero-3-phosphoglycerol (n-C14:0) + H+ + Tetradecanoate (n-C14:0) in the periplasm. Phospholipase A1 (phosphatidylglycerol, n-C14:0) (periplasm), encoded by WP_038529336.1.
- H2O + Phosphatidylglycerol (ditetradecanoyl, n-C14:0) -> 1-Acyl-sn-glycero-3-phosphoglycerol (n-C14:0) + H+ + Tetradecanoate (n-C14:0) in the periplasm. Phospholipase A2 (phosphatidylglycerol, n-C14:0) (periplasm), encoded by WP_038529336.1.
- 1-Acyl-sn-glycero-3-phosphoglycerol (n-C14:0) + H2O -> Glycerophosphoglycerol + H+ + Tetradecanoate (n-C14:0) in the periplasm. Lysophospholipase L1 (2-acylglycerophosphoglycerol, n-C14:0) (periplasm), encoded by WP_038529351.1.
- H2O + Phosphatidylglycerophosphate (ditetradec-7-enoyl, n-C14:1) -> Phosphatidylglycerol (ditetradec-7-enoyl, n-C14:1) + Phosphate in the periplasm. Phosphatidylglycerol phosphate phosphatase (periplasm, n-C14:1), no gene assigned.
- H2O + Phosphatidylglycerol (ditetradec-7-enoyl, n-C14:1) -> 2-Acyl-sn-glycero-3-phosphoglycerol (n-C14:1) + H+ + Tetradecenoate (n-C14:1) in the periplasm. Phospholipase A1 (phosphatidylglycerol, n-C14:1) (periplasm), encoded by WP_038529336.1.
- H2O + Phosphatidylglycerol (ditetradec-7-enoyl, n-C14:1) -> 1-Acyl-sn-glycero-3-phosphoglycerol (n-C14:1) + H+ + Tetradecenoate (n-C14:1) in the periplasm. Phospholipase A2 (phosphatidylglycerol, n-C14:1) (periplasm), encoded by WP_038529336.1.
- 1-Acyl-sn-glycero-3-phosphoglycerol (n-C14:1) + H2O -> Glycerophosphoglycerol + H+ + Tetradecenoate (n-C14:1) in the periplasm. Lysophospholipase L1 (2-acylglycerophosphoglycerol, n-C14:1) (periplasm), encoded by WP_038529351.1.
- H2O + Phosphatidylglycerophosphate (dihexadec-9-enoyl, n-C16:1) -> Phosphatidylglycerol (dihexadec-9-enoyl, n-C16:1) + Phosphate in the periplasm. Phosphatidylglycerol phosphate phosphatase (periplasm, n-C16:1) (EC 3.1.3.27), no gene assigned.
- H2O + Phosphatidylglycerol (dihexadec-9-enoyl, n-C16:1) -> 2-Acyl-sn-glycero-3-phosphoglycerol (n-C16:1) + H+ + Hexadecenoate (n-C16:1) in the periplasm. Phospholipase A1 (phosphatidylglycerol, n-C16:1) (periplasm), encoded by WP_038529336.1.
- H2O + Phosphatidylglycerol (dihexadec-9-enoyl, n-C16:1) -> 1-Acyl-sn-glycero-3-phosphoglycerol (n-C16:1) + H+ + Hexadecenoate (n-C16:1) in the periplasm. Phospholipase A2 (phosphatidylglycerol, n-C16:1) (periplasm), encoded by WP_038529336.1.
- 1-Acyl-sn-glycero-3-phosphoglycerol (n-C16:1) + H2O -> Glycerophosphoglycerol + H+ + Hexadecenoate (n-C16:1) in the periplasm. Lysophospholipase L1 (2-acylglycerophosphoglycerol, n-C16:1) (periplasm), encoded by WP_038529351.1.
- H2O + Phosphatidylglycerophosphate (dioctadecanoyl, n-C18:0) -> Phosphatidylglycerol (dioctadecanoyl, n-C18:0) + Phosphate in the periplasm. Phosphatidylglycerol phosphate phosphatase (periplasm, n-C18:0) (EC 3.1.3.27), no gene assigned.
- H2O + Phosphatidylglycerol (dioctadecanoyl, n-C18:0) -> 2-Acyl-sn-glycero-3-phosphoglycerol (n-C18:0) + H+ + Octadecanoate (n-C18:0) in the periplasm. Phospholipase A1 (phosphatidylglycerol, n-C18:0) (periplasm), encoded by WP_038529336.1.
- H2O + Phosphatidylglycerol (dioctadecanoyl, n-C18:0) -> 1-Acyl-sn-glycero-3-phosphoglycerol (n-C18:0) + H+ + Octadecanoate (n-C18:0) in the periplasm. Phospholipase A2 (phosphatidylglycerol, n-C18:0) (periplasm), encoded by WP_038529336.1.
- 1-Acyl-sn-glycero-3-phosphoglycerol (n-C18:0) + H2O -> Glycerophosphoglycerol + H+ + Octadecanoate (n-C18:0) in the periplasm. Lysophospholipase L1 (2-acylglycerophosphoglycerol, n-C18:0) (periplasm), encoded by WP_038529351.1.
- H2O + Phosphatidylglycerophosphate (dioctadec-11-enoyl, n-C18:1) -> Phosphatidylglycerol (dioctadec-11-enoyl, n-C18:1) + Phosphate in the periplasm. Phosphatidylglycerol phosphate phosphatase (periplasm, n-C18:1) (EC 3.1.3.27), no gene assigned.
- H2O + Phosphatidylglycerol (dioctadec-11-enoyl, n-C18:1) -> 2-Acyl-sn-glycero-3-phosphoglycerol (n-C18:1) + H+ + Octadecenoate (n-C18:1) in the periplasm. Phospholipase A1 (phosphatidylglycerol, n-C18:1) (periplasm), encoded by WP_038529336.1.
- H2O + Phosphatidylglycerol (dioctadec-11-enoyl, n-C18:1) -> 1-Acyl-sn-glycero-3-phosphoglycerol (n-C18:1) + H+ + Octadecenoate (n-C18:1) in the periplasm. Phospholipase A2 (phosphatidylglycerol, n-C18:1) (periplasm), encoded by WP_038529336.1.
- 1-Acyl-sn-glycero-3-phosphoglycerol (n-C18:1) + H2O -> Glycerophosphoglycerol + H+ + Octadecenoate (n-C18:1) in the periplasm. Lysophospholipase L1 (2-acylglycerophosphoglycerol, n-C18:1) (periplasm), encoded by WP_038529351.1.
- H2O + 1,2-didodecanoyl-sn-glycerol 3-phosphate -> 1-dodecanoyl-sn-glycerol 3-phosphate + Dodecanoate (n-C12:0) + H+ in the periplasm. Phospholipase A2 (phosphatidate, n-C12:0) (periplasm) (EC 3.1.1.4), encoded by WP_038529336.1.
- 1-dodecanoyl-sn-glycerol 3-phosphate + H2O -> Dodecanoate (n-C12:0) + Glycerol 3-phosphate + H+ in the periplasm. Lysophospholipase L1 (2-acylglycerophosphotidate, n-C12:0) (periplasm) (EC 3.1.1.5), encoded by WP_038529351.1.
- H2O + 1,2-ditetradecanoyl-sn-glycerol 3-phosphate -> 1-tetradecanoyl-sn-glycerol 3-phosphate + H+ + Tetradecanoate (n-C14:0) in the periplasm. Phospholipase A2 (phosphatidate, n-C14:0) (periplasm) (EC 3.1.1.4), encoded by WP_038529336.1.
- 1-tetradecanoyl-sn-glycerol 3-phosphate + H2O -> Glycerol 3-phosphate + H+ + Tetradecanoate (n-C14:0) in the periplasm. Lysophospholipase L1 (2-acylglycerophosphotidate, n-C14:0) (periplasm) (EC 3.1.1.5), encoded by WP_038529351.1.
- H2O + 1,2-ditetradec-7-enoyl-sn-glycerol 3-phosphate -> 1-tetradec-7-enoyl-sn-glycerol 3-phosphate + H+ + Tetradecenoate (n-C14:1) in the periplasm. Phospholipase A2 (phosphatidate, n-C14:1) (periplasm) (EC 3.1.1.4), encoded by WP_038529336.1.
- 1-tetradec-7-enoyl-sn-glycerol 3-phosphate + H2O -> Glycerol 3-phosphate + H+ + Tetradecenoate (n-C14:1) in the periplasm. Lysophospholipase L1 (2-acylglycerophosphotidate, n-C14:1) (periplasm) (EC 3.1.1.5), encoded by WP_038529351.1.
- H2O + 1,2-dihexadecanoyl-sn-glycerol 3-phosphate -> 1-hexadecanoyl-sn-glycerol 3-phosphate + H+ + Hexadecanoate (n-C16:0) in the periplasm. Phospholipase A2 (phosphatidate, n-C16:0) (periplasm) (EC 3.1.1.4), encoded by WP_038529336.1.
- 1-hexadecanoyl-sn-glycerol 3-phosphate + H2O -> Glycerol 3-phosphate + H+ + Hexadecanoate (n-C16:0) in the periplasm. Lysophospholipase L1 (2-acylglycerophosphotidate, n-C16:0) (periplasm) (EC 3.1.1.5), encoded by WP_038529351.1.
- H2O + 1,2-dihexadec-9-enoyl-sn-glycerol 3-phosphate -> 1-hexadec-9-enoyl-sn-glycerol 3-phosphate + H+ + Hexadecenoate (n-C16:1) in the periplasm. Phospholipase A2 (phosphatidate, n-C16:1) (periplasm), encoded by WP_038529336.1.
- 1-hexadec-9-enoyl-sn-glycerol 3-phosphate + H2O -> Glycerol 3-phosphate + H+ + Hexadecenoate (n-C16:1) in the periplasm. Lysophospholipase L1 (2-acylglycerophosphotidate, n-C16:1) (periplasm), encoded by WP_038529351.1.
- H2O + 1,2-dioctadecanoyl-sn-glycerol 3-phosphate -> 1-octadecanoyl-sn-glycerol 3-phosphate + H+ + Octadecanoate (n-C18:0) in the periplasm. Phospholipase A2 (phosphatidate, n-C18:0) (periplasm) (EC 3.1.1.4), encoded by WP_038529336.1.
- 1-octadecanoyl-sn-glycerol 3-phosphate + H2O -> Glycerol 3-phosphate + H+ + Octadecanoate (n-C18:0) in the periplasm. Lysophospholipase L1 (2-acylglycerophosphotidate, n-C18:0) (periplasm) (EC 3.1.1.5), encoded by WP_038529351.1.
- H2O + 1,2-dioctadec-11-enoyl-sn-glycerol 3-phosphate -> 1-octadec-11-enoyl-sn-glycerol 3-phosphate + H+ + Octadecenoate (n-C18:1) in the periplasm. Phospholipase A2 (phosphatidate, n-C18:1) (periplasm), encoded by WP_038529336.1.
- 1-octadec-11-enoyl-sn-glycerol 3-phosphate + H2O -> Glycerol 3-phosphate + H+ + Octadecenoate (n-C18:1) in the periplasm. Lysophospholipase L1 (2-acylglycerophosphotidate, n-C18:1) (periplasm), encoded by WP_038529351.1.
- H2O + Phosphatidylethanolamine (didodecanoyl, n-C12:0) -> 1-Acyl-sn-glycero-3-phosphoethanolamine (n-C12:0) + Dodecanoate (n-C12:0) + H+ in the periplasm. Phospholipase A2 (phosphatidylethanolamine, n-C12:0) (periplasm), encoded by WP_038529336.1.
- 1-Acyl-sn-glycero-3-phosphoethanolamine (n-C12:0) + H2O -> Dodecanoate (n-C12:0) + Sn-Glycero-3-phosphoethanolamine + H+ in the periplasm. Lysophospholipase L1 (2-acylglycerophosphoethanolamine, n-C12:0) (periplasm), encoded by WP_038529351.1.
- H2O + Phosphatidylethanolamine (ditetradecanoyl, n-C14:0) -> 1-Acyl-sn-glycero-3-phosphoethanolamine (n-C14:0) + H+ + Tetradecanoate (n-C14:0) in the periplasm. Phospholipase A2 (phosphatidylethanolamine, n-C14:0) (periplasm), encoded by WP_038529336.1.
- 1-Acyl-sn-glycero-3-phosphoethanolamine (n-C14:0) + H2O -> Sn-Glycero-3-phosphoethanolamine + H+ + Tetradecanoate (n-C14:0) in the periplasm. Lysophospholipase L1 (2-acylglycerophosphoethanolamine, n-C14:0) (periplasm), encoded by WP_038529351.1.
- H2O + Phosphatidylethanolamine (ditetradec-7-enoyl, n-C14:1) -> 1-Acyl-sn-glycero-3-phosphoethanolamine (n-C14:1) + H+ + Tetradecenoate (n-C14:1) in the periplasm. Phospholipase A2 (phosphatidylethanolamine, n-C14:1) (periplasm), encoded by WP_038529336.1.
- 1-Acyl-sn-glycero-3-phosphoethanolamine (n-C14:1) + H2O -> Sn-Glycero-3-phosphoethanolamine + H+ + Tetradecenoate (n-C14:1) in the periplasm. Lysophospholipase L1 (2-acylglycerophosphoethanolamine, n-C14:1) (periplasm), encoded by WP_038529351.1.
- H2O + Phosphatidylethanolamine (dihexadecanoyl, n-C16:0) -> 1-Acyl-sn-glycero-3-phosphoethanolamine (n-C16:0) + H+ + Hexadecanoate (n-C16:0) in the periplasm. Phospholipase A2 (phosphatidylethanolamine, n-C16:0) (periplasm), encoded by WP_038529336.1.
- 1-Acyl-sn-glycero-3-phosphoethanolamine (n-C16:0) + H2O -> Sn-Glycero-3-phosphoethanolamine + H+ + Hexadecanoate (n-C16:0) in the periplasm. Lysophospholipase L1 (2-acylglycerophosphoethanolamine, n-C16:0) (periplasm), encoded by WP_038529351.1.
- H2O + Phosphatidylethanolamine (dihexadec-9enoyl, n-C16:1) -> 1-Acyl-sn-glycero-3-phosphoethanolamine (n-C16:1) + H+ + Hexadecenoate (n-C16:1) in the periplasm. Phospholipase A2 (phosphatidylethanolamine, n-C16:1) (periplasm), encoded by WP_038529336.1.
- 1-Acyl-sn-glycero-3-phosphoethanolamine (n-C16:1) + H2O -> Sn-Glycero-3-phosphoethanolamine + H+ + Hexadecenoate (n-C16:1) in the periplasm. Lysophospholipase L1 (2-acylglycerophosphoethanolamine, n-C16:1) (periplasm), encoded by WP_038529351.1.
- H2O + Phosphatidylethanolamine (dioctadecanoyl, n-C18:0) -> 1-Acyl-sn-glycero-3-phosphoethanolamine (n-C18:0) + H+ + Octadecanoate (n-C18:0) in the periplasm. Phospholipase A2 (phosphatidylethanolamine, n-C18:0) (periplasm), encoded by WP_038529336.1.
- 1-Acyl-sn-glycero-3-phosphoethanolamine (n-C18:0) + H2O -> Sn-Glycero-3-phosphoethanolamine + H+ + Octadecanoate (n-C18:0) in the periplasm. Lysophospholipase L1 (2-acylglycerophosphoethanolamine, n-C18:0) (periplasm), encoded by WP_038529351.1.
- H2O + Phosphatidylethanolamine (dioctadec-11-enoyl, n-C18:1) -> 1-Acyl-sn-glycero-3-phosphoethanolamine (n-C18:1) + H+ + Octadecenoate (n-C18:1) in the periplasm. Phospholipase A2 (phosphatidylethanolamine, n-C18:1) (periplasm), encoded by WP_038529336.1.
- 1-Acyl-sn-glycero-3-phosphoethanolamine (n-C18:1) + H2O -> Sn-Glycero-3-phosphoethanolamine + H+ + Octadecenoate (n-C18:1) in the periplasm. Lysophospholipase L1 (2-acylglycerophosphoethanolamine, n-C18:1) (periplasm), encoded by WP_038529351.1.
- H2O + Phosphatidylglycerol (dihexadecanoyl, n-C16:0) -> 1-Acyl-sn-glycero-3-phosphoglycerol (n-C16:0) + H+ + Hexadecanoate (n-C16:0) in the periplasm. Phospholipase A2 (phosphatidylglycerol, n-C16:0) (periplasm), encoded by WP_038529336.1.
- 1-Acyl-sn-glycero-3-phosphoglycerol (n-C16:0) + H2O -> Glycerophosphoglycerol + H+ + Hexadecanoate (n-C16:0) in the periplasm. Lysophospholipase L1 (2-acylglycerophosphoglycerol, n-C16:0) (periplasm), encoded by WP_038529351.1.

Genes: WP_038532718.1, WP_051774551.1, WP_038526196.1, WP_038530993.1, WP_038528258.1, WP_038528587.1, WP_038532576.1, WP_038532016.1, WP_038529351.1, WP_038529336.1, WP_038527384.1